MapMan bin: Protein biosynthesis > ribosome biogenesis > small ribosomal subunit (SSU) > SSU processome > pre-40S ribosomal subunit nuclear assembly > assembly factor (Sof1)
Species: Oryza sativa Japonica Group
Database: MapMan bin assignment (MapMan store resource 541)
Identifier: 17.1.3.2.1.7
Parent bin: Protein biosynthesis > ribosome biogenesis > small ribosomal subunit (SSU) > SSU processome > pre-40S ribosomal subunit nuclear assembly

Genes assigned to this bin (1):
- LOC4326362 (uncharacterized LOC4326362)
